L-kynurenine degradation in Roseobacter litoralis Och 149

Class: Amino-acid degradation. Proteins placed by automatic annotation (unreviewed entries).

Sub-pathway: L-alanine and anthranilate from L-kynurenine
Step 1 of 1: kynureninase (EC 3.7.1.3). Genes: kynU (RLO149_c008190, F7ZLI6)
  3-hydroxy-L-kynurenine + H2O = 3-hydroxyanthranilate + L-alanine + H(+) [RHEA:25143]
  L-kynurenine + H2O = anthranilate + L-alanine + H(+) [RHEA:16813]
